Regulon: BnaC09g20100D targets (part 2 of 2)
Species: Brassica napus
Database: PlantRegMap
Method: promoter motif matches that lie in conserved elements or pass the FunTFBS conservation filter

Targets with a functional binding site (FunTFBS), continued:
BnaC02g02730D BnaC02g03690D BnaC02g04660D BnaC02g04820D BnaC02g05000D BnaC02g05790D BnaC02g05870D BnaC02g06360D BnaC02g06500D BnaC02g06570D BnaC02g07930D BnaC02g08130D BnaC02g08310D BnaC02g08480D BnaC02g09040D BnaC02g09050D BnaC02g09420D BnaC02g09460D BnaC02g09610D BnaC02g11380D BnaC02g12070D BnaC02g12850D BnaC02g12860D BnaC02g12910D BnaC02g14110D
BnaC02g14880D BnaC02g15020D BnaC02g15690D BnaC02g15840D BnaC02g16050D BNAC02G16480D BnaC02g16910D BnaC02g17540D BnaC02g18000D BnaC02g21480D BnaC02g22690D BnaC02g23260D BnaC02g23540D BnaC02g23600D BnaC02g25120D BnaC02g26910D BnaC02g26930D BnaC02g27240D BNAC02G27250D BnaC02g28550D BnaC02g29040D BnaC02g31780D BnaC02g32870D BnaC02g33880D BnaC02g34170D
BnaC02g35040D BnaC02g35380D BnaC02g35390D BnaC02g36570D BnaC02g38170D BnaC02g38330D BnaC02g38760D BnaC02g39330D BnaC02g39470D BnaC02g39760D BnaC02g39790D BnaC02g41880D BnaC02g42730D BnaC02g43290D BnaC02g43570D BnaC02g43770D BnaC02g44400D BnaC02g45720D BnaC02g46190D BnaC02g47050D BnaC02g48060D BnaC02g48070D BnaC02g48200D BnaC02g48820D BnaC03g00290D
BnaC03g00660D BnaC03g00670D BnaC03g01190D BnaC03g01650D BnaC03g01990D BnaC03g02010D BnaC03g02360D BnaC03g02370D BnaC03g02510D BnaC03g02880D BnaC03g03630D BnaC03g03780D BnaC03g03790D BnaC03g04120D BnaC03g04330D BnaC03g04490D BnaC03g04500D BnaC03g04680D BnaC03g05180D BnaC03g06450D BnaC03g06620D BnaC03g07200D BnaC03g07520D BnaC03g07640D BNAC03G07800D
BnaC03g08900D BnaC03g08910D BnaC03g09060D BnaC03g09070D BnaC03g09590D BnaC03g09720D BnaC03g09780D BnaC03g10010D BnaC03g10020D BnaC03g10810D BnaC03g12090D BnaC03g12100D BnaC03g12300D BnaC03g13090D BnaC03g13300D BnaC03g13310D BnaC03g13860D BnaC03g14550D BnaC03g15030D BnaC03g15050D BnaC03g15160D BnaC03g15270D BnaC03g15550D BnaC03g15870D BnaC03g15880D
BNAC03G16100D BnaC03g17310D BnaC03g17620D BnaC03g18640D BnaC03g18700D BnaC03g19180D BnaC03g19510D BnaC03g19750D BnaC03g19810D BnaC03g19870D BnaC03g20320D BnaC03g20410D BnaC03g21390D BnaC03g21860D BnaC03g21970D BnaC03g22360D BnaC03g22610D BnaC03g23560D BnaC03g23660D BnaC03g23880D BnaC03g24060D BnaC03g24600D BnaC03g24720D BnaC03g24730D BnaC03g24920D
BnaC03g25190D BnaC03g26950D BnaC03g27090D BnaC03g28490D BnaC03g29900D BnaC03g30610D BNAC03G31450D BnaC03g31790D BnaC03g33670D BnaC03g33790D BnaC03g34340D BnaC03g34670D BnaC03g35050D BnaC03g36170D BnaC03g36360D BnaC03g36510D BnaC03g37060D BnaC03g37650D BnaC03g38340D BnaC03g38350D BnaC03g38840D BnaC03g39040D BnaC03g39550D BnaC03g39710D BnaC03g40470D
BnaC03g40500D BnaC03g40780D BnaC03g41520D BnaC03g41750D BnaC03g41880D BnaC03g41890D BnaC03g42340D BnaC03g42820D BnaC03g45740D BNAC03G46860D BnaC03g47770D BnaC03g48450D BnaC03g48520D BnaC03g48580D BnaC03g48800D BnaC03g48950D BnaC03g49040D BnaC03g49090D BnaC03g49120D BnaC03g49180D BNAC03G49810D BnaC03g50810D BnaC03g50900D BnaC03g51250D BnaC03g51430D
BnaC03g52710D BnaC03g54080D BnaC03g54690D BnaC03g55030D BnaC03g55680D BnaC03g56080D BnaC03g56270D BnaC03g56280D BnaC03g56640D BnaC03g57320D BnaC03g57440D BnaC03g57460D BnaC03g57660D BnaC03g59020D BnaC03g59760D BnaC03g59820D BnaC03g60380D BnaC03g61900D BnaC03g63210D BnaC03g63770D BnaC03g63800D BnaC03g63870D BnaC03g63970D BnaC03g64230D BnaC03g64990D
BnaC03g65270D BnaC03g65810D BnaC03g66000D BnaC03g66050D BnaC03g66110D BnaC03g67920D BnaC03g68150D BnaC03g68250D BnaC03g68490D BnaC03g69230D BnaC03g70850D BnaC03g70860D BnaC03g71230D BnaC03g71970D BnaC03g73530D BnaC03g73840D BnaC03g73990D BnaC03g75280D BnaC03g75570D BnaC03g77030D BnaC03g77410D BnaC04g00430D BnaC04g00470D BnaC04g00560D BnaC04g00600D
BnaC04g00790D BnaC04g00810D BnaC04g00920D BnaC04g00930D BnaC04g01280D BnaC04g02220D BnaC04g02290D BnaC04g02540D BnaC04g04160D BnaC04g04200D BnaC04g04570D BnaC04g04700D BnaC04g04830D BnaC04g05110D BnaC04g06210D BnaC04g07920D BnaC04g09260D BnaC04g09670D BnaC04g09950D BnaC04g10060D BnaC04g11540D BnaC04g12380D BnaC04g12540D BnaC04g12630D BnaC04g12830D
BnaC04g13910D BnaC04g13920D BnaC04g14990D BnaC04g15370D BnaC04g15420D BnaC04g16180D BnaC04g16810D BnaC04g17710D BnaC04g20090D BnaC04g21190D BnaC04g21820D BnaC04g21830D BnaC04g23270D BnaC04g23500D BnaC04g23940D BnaC04g24010D BNAC04G24950D BnaC04g24960D BnaC04g26540D BnaC04g27740D BnaC04g28120D BnaC04g28230D BnaC04g28400D BnaC04g29180D BnaC04g29650D
BnaC04g31160D BnaC04g31270D BnaC04g31700D BnaC04g32250D BnaC04g32260D BnaC04g32980D BnaC04g33080D BnaC04g33280D BnaC04g33290D BnaC04g33750D BnaC04g35070D BnaC04g36250D BnaC04g36440D BnaC04g36820D BnaC04g37930D BnaC04g38030D BnaC04g39660D BnaC04g41110D BnaC04g41960D BnaC04g41970D BnaC04g42720D BnaC04g43010D BnaC04g43210D BnaC04g44920D BnaC04g45010D
BnaC04g45130D BnaC04g45880D BnaC04g46230D BnaC04g46440D BnaC04g47530D BnaC04g47540D BnaC04g48410D BnaC04g48870D BnaC04g49800D BnaC04g49900D BnaC04g50030D BnaC04g50350D BnaC04g50360D BnaC04g50760D BnaC04g50900D BnaC04g50940D BnaC04g51670D BnaC04g51910D BnaC04g52110D BnaC04g52170D BnaC04g53350D BnaC04g53600D BnaC04g53910D BnaC04g54370D BnaC04g54750D
BnaC04g55290D BnaC04g55460D BnaC04g55770D BnaC04g56260D BnaC04g56520D BnaC05g00680D BnaC05g01490D BnaC05g01520D BnaC05g01920D BnaC05g02310D BnaC05g02470D BNAC05G02940D BnaC05g02950D BnaC05g03210D BnaC05g03320D BnaC05g03340D BnaC05g03350D BNAC05G04270D BnaC05g04730D BnaC05g04750D BnaC05g04840D BnaC05g05180D BnaC05g06360D BnaC05g07990D BNAC05G08260D
BnaC05g08710D BnaC05g08720D BnaC05g08750D BnaC05g09060D BnaC05g09650D BnaC05g09710D BnaC05g10020D BnaC05g10080D BnaC05g10140D BnaC05g10220D BnaC05g10280D BnaC05g10400D BnaC05g10530D BnaC05g10540D BnaC05g10710D BnaC05g10970D BnaC05g11210D BNAC05G11530D BnaC05g12320D BnaC05g13210D BnaC05g13560D BnaC05g13840D BnaC05g14260D BnaC05g14750D BnaC05g15530D
BnaC05g15810D BnaC05g16010D BnaC05g16200D BnaC05g16610D BnaC05g16890D BNAC05G16910D BnaC05g18680D BnaC05g18730D BnaC05g19060D BnaC05g19390D BnaC05g19740D BnaC05g19860D BnaC05g20960D BnaC05g21920D BnaC05g22370D BnaC05g22380D BnaC05g23450D BnaC05g23460D BnaC05g23820D BnaC05g25420D BnaC05g25930D BnaC05g25940D BnaC05g26660D BnaC05g26670D BnaC05g28470D
BnaC05g29220D BnaC05g29230D BnaC05g29420D BnaC05g29760D BnaC05g29940D BnaC05g30450D BnaC05g31260D BnaC05g31270D BnaC05g32760D BnaC05g32810D BnaC05g33800D BnaC05g33820D BnaC05g33830D BnaC05g34140D BNAC05G34980D BnaC05g35520D BnaC05g35810D BnaC05g36920D BnaC05g37640D BnaC05g39630D BnaC05g39940D BnaC05g40560D BNAC05G40820D BnaC05g41300D BnaC05g41580D
BNAC05G41610D BnaC05g41930D BnaC05g42350D BnaC05g42360D BnaC05g43240D BnaC05g43300D BnaC05g43310D BnaC05g44670D BnaC05g44850D BnaC05g44930D BnaC05g45050D BnaC05g45670D BnaC05g45680D BnaC05g45830D BnaC05g46170D BnaC05g46550D BnaC05g47210D BnaC05g49020D BnaC05g49030D BnaC05g49390D BnaC05g49480D BnaC05g50130D BnaC05g50860D BnaC05g51430D BnaC05g51760D
BnaC05g51770D BnaC06g00010D BnaC06g00870D BnaC06g01530D BnaC06g01650D BnaC06g02570D BnaC06g03480D BnaC06g04040D BnaC06g04680D BnaC06g04920D BnaC06g05480D BnaC06g05640D BnaC06g05960D BnaC06g06640D BnaC06g07300D BnaC06g07550D BnaC06g08700D BnaC06g08850D BnaC06g08920D BnaC06g09290D BnaC06g10300D BNAC06G10520D BnaC06g10710D BnaC06g11070D BnaC06g11150D
BnaC06g11180D BnaC06g11570D BnaC06g11600D BnaC06g11880D BnaC06g12380D BnaC06g12420D BnaC06g14230D BnaC06g15350D BnaC06g15500D BnaC06g15530D BnaC06g16310D BnaC06g16650D BnaC06g16710D BnaC06g17240D BnaC06g17310D BnaC06g17770D BnaC06g18410D BnaC06g18890D BnaC06g19470D BnaC06g20130D BnaC06g20210D BnaC06g20910D BnaC06g21000D BnaC06g22470D BnaC06g22800D
BnaC06g23280D BnaC06g23430D BnaC06g23600D BnaC06g24860D BnaC06g25340D BnaC06g25500D BnaC06g25890D BnaC06g25900D BnaC06g26360D BnaC06g27360D BnaC06g28400D BnaC06g29780D BnaC06g29790D BnaC06g29880D BnaC06g29980D BnaC06g31060D BnaC06g31470D BnaC06g32420D BnaC06g33200D BnaC06g33890D BnaC06g34640D BnaC06g34750D BnaC06g34950D BnaC06g35280D BnaC06g35290D
BnaC06g35300D BnaC06g36320D BnaC06g36870D BnaC06g36950D BnaC06g37160D BnaC06g37520D BnaC06g38320D BnaC06g39750D BnaC06g40150D BnaC06g40410D BnaC06g41080D BnaC06g41790D BnaC06g42370D BnaC06g42380D BnaC06g42550D BnaC06g43110D BnaC07g00010D BnaC07g00340D BnaC07g00400D BnaC07g01410D BnaC07g01890D BnaC07g02340D BnaC07g02730D BnaC07g02740D BnaC07g03140D
BnaC07g03150D BnaC07g03360D BnaC07g03370D BnaC07g03460D BnaC07g03480D BnaC07g03610D BnaC07g03710D BnaC07g04030D BnaC07g04260D BnaC07g05700D BnaC07g06120D BnaC07g06500D BnaC07g06700D BnaC07g07430D BnaC07g07620D BnaC07g07730D BnaC07g08110D BnaC07g08590D BnaC07g08600D BnaC07g08640D BnaC07g08810D BnaC07g08900D BnaC07g09540D BnaC07g09900D BnaC07g10140D
BnaC07g10300D BnaC07g10330D BnaC07g11440D BnaC07g11450D BNAC07G12430D BnaC07g12500D BnaC07g13720D BnaC07g13810D BnaC07g14350D BnaC07g15080D BnaC07g15130D BnaC07g15460D BnaC07g16060D BnaC07g16160D BnaC07g16400D BnaC07g16890D BnaC07g16900D BnaC07g17820D BnaC07g17830D BnaC07g18980D BnaC07g19120D BnaC07g19740D BnaC07g20420D BnaC07g20430D BnaC07g21360D
BnaC07g21800D BnaC07g22050D BnaC07g22060D BnaC07g23360D BnaC07g23740D BnaC07g24220D BnaC07g25200D BnaC07g26120D BnaC07g26180D BnaC07g26780D BnaC07g27550D BnaC07g27630D BnaC07g27850D BnaC07g27860D BnaC07g29250D BnaC07g29350D BnaC07g29440D BnaC07g29830D BnaC07g29850D BnaC07g30550D BnaC07g30900D BnaC07g31280D BnaC07g31680D BnaC07g31690D BnaC07g32370D
BnaC07g32940D BnaC07g32970D BnaC07g32980D BnaC07g33000D BnaC07g33860D BnaC07g33870D BnaC07g34410D BnaC07g34710D BnaC07g34720D BnaC07g35020D BnaC07g36450D BnaC07g36490D BnaC07g37460D BnaC07g37530D BnaC07g38960D BnaC07g39160D BnaC07g39740D BnaC07g39750D BnaC07g39970D BnaC07g39980D BNAC07G40140D BnaC07g40180D BnaC07g41650D BnaC07g41710D BnaC07g41750D
BnaC07g42540D BnaC07g43050D BnaC07g44630D BnaC07g44660D BnaC07g45620D BnaC07g45950D BnaC07g46240D BnaC07g46280D BnaC07g46490D BnaC07g47250D BnaC07g47320D BnaC07g48060D BnaC07g48450D BnaC07g48640D BnaC07g48650D BnaC07g48790D BnaC07g49100D BnaC07g49190D BnaC07g49570D BnaC07g50980D BnaC08g00040D BnaC08g00520D BnaC08g01430D BnaC08g01780D BnaC08g01930D
BnaC08g03390D BnaC08g03400D BnaC08g03900D BnaC08g04250D BnaC08g06380D BnaC08g06700D BnaC08g07710D BnaC08g07920D BnaC08g07950D BnaC08g09730D BnaC08g09970D BnaC08g10590D BnaC08g11480D BnaC08g12820D BnaC08g14570D BnaC08g14580D BnaC08g14680D BnaC08g15320D BnaC08g15580D BnaC08g16260D BnaC08g16700D BnaC08g17990D BnaC08g18070D BnaC08g18230D BnaC08g19110D
BnaC08g19210D BnaC08g19580D BnaC08g19590D BnaC08g20790D BnaC08g21000D BnaC08g21090D BnaC08g21360D BnaC08g23530D BnaC08g23750D BnaC08g24200D BnaC08g24710D BnaC08g24870D BnaC08g24940D BnaC08g25390D BnaC08g25410D BNAC08G25820D BnaC08g26280D BnaC08g26510D BnaC08g28560D BnaC08g28670D BnaC08g28880D BnaC08g29030D BnaC08g29040D BnaC08g29470D BnaC08g30520D
BnaC08g31350D BnaC08g31420D BnaC08g31570D BnaC08g31590D BnaC08g32080D BnaC08g32670D BnaC08g32820D BnaC08g33410D BnaC08g33700D BnaC08g35140D BnaC08g35760D BnaC08g37250D BnaC08g37370D BnaC08g37740D BnaC08g37750D BnaC08g37830D BnaC08g38820D BnaC08g38900D BnaC08g39140D BnaC08g39320D BnaC08g39970D BnaC08g41290D BnaC08g42320D BnaC08g43110D BnaC08g43120D
BnaC08g43470D BnaC08g43710D BnaC08g43930D BnaC08g44720D BnaC08g44740D BnaC08g44920D BNAC08G45960D BnaC08g46920D BnaC08g47070D BnaC08g47900D BnaC08g49260D BnaC08g49270D BnaC08g49830D BnaC09g00800D BnaC09g00970D BnaC09g01430D BnaC09g02020D BnaC09g02920D BnaC09g04010D BnaC09g04390D BnaC09g05170D BnaC09g05180D BnaC09g05240D BnaC09g05280D BnaC09g05350D
BnaC09g05680D BnaC09g06040D BnaC09g06130D BnaC09g06220D BnaC09g06310D BnaC09g06420D BnaC09g06810D BnaC09g06850D BnaC09g06900D BnaC09g07240D BnaC09g07250D BnaC09g07480D BnaC09g07590D BnaC09g07720D BnaC09g07870D BnaC09g08230D BnaC09g09660D BnaC09g09790D BnaC09g09880D BnaC09g10940D BnaC09g11840D BnaC09g12350D BnaC09g12810D BnaC09g12970D BnaC09g13490D
BnaC09g16080D BnaC09g16200D BnaC09g16760D BnaC09g17130D BnaC09g18720D BnaC09g18980D BnaC09g19590D BnaC09g19800D BnaC09g19810D BnaC09g21550D BnaC09g21730D BnaC09g22550D BnaC09g24670D BnaC09g24680D BnaC09g25550D BnaC09g25590D BnaC09g27710D BnaC09g28870D BnaC09g29400D BnaC09g29420D BnaC09g30250D BnaC09g30490D BnaC09g31440D BnaC09g33220D BnaC09g33230D
BnaC09g33560D BnaC09g33570D BnaC09g33690D BNAC09G33700D BnaC09g34300D BnaC09g34310D BnaC09g34420D BnaC09g34760D BnaC09g34840D BnaC09g36620D BNAC09G36810D BnaC09g37230D BnaC09g37720D BnaC09g38140D BnaC09g38350D BnaC09g38570D BnaC09g38770D BnaC09g39150D BnaC09g39670D BnaC09g41000D BnaC09g41030D BnaC09g41840D BnaC09g42250D BnaC09g42660D BnaC09g43310D
BnaC09g43720D BNAC09G43730D BnaC09g44690D BnaC09g45090D BNAC09G45360D BnaC09g45450D BnaC09g45530D BNAC09G45750D BnaC09g45780D BnaC09g45800D BnaC09g46520D BnaC09g47720D BnaC09g47790D BnaC09g47830D BnaC09g47840D BnaC09g47990D BnaC09g48000D BnaC09g49160D BnaC09g49680D BnaC09g49730D BnaC09g49790D BnaC09g49820D BnaC09g49830D BNAC09G50690D BnaC09g51310D
BNAC09G51790D BnaC09g52040D BnaC09g52050D BnaC09g52430D BnaC09g52950D BnaC09g52980D BnaC09g53550D BnaC09g53610D BnaCnng00010D BnaCnng00140D BnaCnng00280D BnaCnng00380D BnaCnng00390D BnaCnng00660D BnaCnng00740D BNACNNG01430D BnaCnng01970D BnaCnng02920D BnaCnng03060D BnaCnng03070D BnaCnng03200D BnaCnng03210D BnaCnng03220D BnaCnng03230D BnaCnng03480D
BnaCnng03810D BnaCnng03970D BnaCnng03980D BnaCnng04930D BnaCnng05520D BnaCnng05530D BnaCnng05930D BnaCnng05940D BnaCnng06230D BnaCnng06350D BnaCnng07750D BnaCnng08000D BnaCnng08120D BnaCnng08540D BnaCnng08790D BnaCnng08970D BnaCnng08980D BnaCnng09560D BnaCnng09640D BnaCnng10040D BnaCnng10190D BnaCnng10610D BnaCnng10660D BnaCnng10670D BnaCnng10890D
BnaCnng12250D BnaCnng12260D BnaCnng12430D BnaCnng12740D BnaCnng12970D BnaCnng13900D BnaCnng15330D BnaCnng16180D BnaCnng17460D BnaCnng18330D BnaCnng18380D BnaCnng18390D BnaCnng18450D BnaCnng18840D BnaCnng20680D BnaCnng20820D BnaCnng20980D BnaCnng21070D BnaCnng21880D BnaCnng22700D BnaCnng22710D BnaCnng23070D BnaCnng23650D BnaCnng24150D BnaCnng24510D
BnaCnng24790D BnaCnng24800D BnaCnng24810D BNACNNG24830D BnaCnng24900D BnaCnng25590D BnaCnng25770D BnaCnng25900D BnaCnng25960D BnaCnng26620D BnaCnng27470D BnaCnng28260D BnaCnng28500D BnaCnng30480D BnaCnng30820D BNACNNG31240D BnaCnng31270D BnaCnng31280D BnaCnng31410D BnaCnng31900D BnaCnng31980D BnaCnng32000D BnaCnng32500D BnaCnng32700D BNACNNG33190D
BnaCnng33590D BnaCnng34610D BnaCnng35050D BnaCnng35230D BnaCnng35330D BnaCnng35400D BnaCnng36360D BnaCnng36650D BnaCnng37410D BnaCnng37510D BnaCnng39070D BnaCnng39810D BnaCnng39830D BnaCnng39920D BnaCnng39940D BnaCnng39990D BnaCnng40350D BnaCnng40770D BnaCnng41160D BnaCnng41510D BNACNNG41560D BNACNNG43270D BnaCnng44010D BnaCnng44970D BnaCnng45320D
BnaCnng46770D BnaCnng46900D BnaCnng46960D BnaCnng49640D BnaCnng51520D BnaCnng52650D BnaCnng53880D BnaCnng53890D BnaCnng54030D BnaCnng54050D BnaCnng55050D BnaCnng55240D BnaCnng56480D BnaCnng56530D BnaCnng56800D BnaCnng58040D BnaCnng58610D BnaCnng59220D BnaCnng59400D BnaCnng59550D BnaCnng59960D BnaCnng60180D BnaCnng60350D BnaCnng60460D BnaCnng60730D
BnaCnng61520D BnaCnng61740D BnaCnng63290D BnaCnng64450D BnaCnng64470D BnaCnng64710D BnaCnng65460D BnaCnng66190D BnaCnng66250D BnaCnng66320D BnaCnng66390D BnaCnng66540D BnaCnng66990D BNACNNG68240D BnaCnng68350D BnaCnng68570D BnaCnng69140D BnaCnng69370D BnaCnng70760D BnaCnng71550D BnaCnng74560D BnaCnng74670D BnaCnng75220D BnaCnng75320D BnaCnng75930D
BnaCnng75980D BnaCnng76330D BnaCnng76350D BnaCnng76840D BnaCnng77060D BnaCnng77620D BnaCnng77630D BnaCnng77890D BnaCnng78420D BnaUnng00680D BnaUnng00740D BnaUnng00940D BnaUnng02050D BnaUnng03040D BnaUnng04250D BnaUnng04280D BnaUnng04290D BnaUnng04450D BnaUnng05040D
